Organism: Helianthus annuus
Source: MapMan bin assignment (PLAZA 5.0)

Genes assigned to this bin (1):
- HanXRQChr15g0464891

MapMan bin: Vesicle trafficking > endocytic trafficking > Retromer-mediated protein recycling > BLOC-1 regulatory complex > component BLOS2
Identifier: 22.4.2.4.2
Parent bin: Vesicle trafficking > endocytic trafficking > Retromer-mediated protein recycling > BLOC-1 regulatory complex
